A KEGG organism pathway
Organism: Thioclava electrotropha (Prokaryotes > Bacteria > Alphaproteobacteria > Thioclava)
The steps and any description are KEGG's general ones. This genome's genes are matched to them by orthology.

Reactions:
L-Selenocysteine => L-Alanine + Hydrogen selenide. L-Selenocysteine + Reduced acceptor <=> Hydrogen selenide + L-Alanine + Acceptor (R03599, EC 4.4.1.16). Catalysed by cysteine desulfurase / selenocysteine lyase: AKL02_010550.
Hydrogen selenide => Selenophosphoric acid. ATP + Hydrogen selenide + H2O <=> AMP + Selenophosphoric acid + Orthophosphate (R03595, EC 2.7.9.3). Catalysed by selenide, water dikinase: selD (AKL02_015480).
Selenate => Adenylyl selenate. ATP + Selenate <=> Diphosphate + Adenylyl selenate (R04929, EC 2.7.7.4). Catalysed by bifunctional enzyme CysN/CysC: cysN (AKL02_015685); sulfate adenylyltransferase subunit 2: cysD (AKL02_015680).
L-Selenocystathionine => Selenohomocysteine. L-Selenocystathionine + H2O <=> Selenohomocysteine + Ammonia + Pyruvate (R04941, EC 4.4.1.13). Catalysed by cysteine-S-conjugate beta-lyase: AKL02_001360.
Selenohomocysteine => L-Selenomethionine. Selenohomocysteine + 5-Methyltetrahydropteroyltri-L-glutamate <=> L-Selenomethionine + Tetrahydropteroyltri-L-glutamate (R09365, EC 2.1.1.13). Catalysed by 5-methyltetrahydrofolate--homocysteine methyltransferase: bmt (AKL02_007595), AKL02_011075.
L-Selenomethionine => Methaneselenol. L-Selenomethionine + H2O <=> Methaneselenol + Ammonia + 2-Oxobutanoate (R04770, EC 4.4.1.11). Catalysed by methionine-gamma-lyase: AKL02_015100.
L-Selenomethionine => Selenomethionyl-tRNA(Met). ATP + L-Selenomethionine + tRNA(Met) <=> AMP + Diphosphate + Selenomethionyl-tRNA(Met) (R04773, EC 6.1.1.10). Catalysed by methionyl-tRNA synthetase: AKL02_001970.
Selenite => Hydrogen selenide. Hydrogen selenide + 3 NADP+ + 3 H2O <=> Selenite + 3 NADPH + 5 H+ (R03596, EC 1.8.1.9). Catalysed by thioredoxin reductase (NADPH): trxB (AKL02_007540).
Methylselenic acid => Methaneselenol. 2 NADPH + 2 H+ + Methylselenic acid <=> 2 NADP+ + 2 H2O + Methaneselenol (R09372, EC 1.8.1.9). Catalysed by thioredoxin reductase (NADPH): trxB.

The pathway described above: Selenocompound metabolism - Thioclava electrotropha
KEGG pathway tec00450
Class: Metabolism > Metabolism of other amino acids
